One subsystem of Photobacterium_phosphoreum_S22_bc18_testmultiplegenomes (TheMEMOLab/SalmonMicrobialGenomeAtlas_SMGA), a genome-scale metabolic model of Photobacterium phosphoreum: 11 reactions and 12 genes.
The model file names no subsystems; reactions are grouped by the subsystem or pathway that their identifiers have in BiGG, VMH, KEGG or MetaCyc, so a group may be only a fragment of its pathway.

- CO2 + NADH + 2-Oxobutanoate <-> NAD+ + D-erythro-3-Methylmalate in the cytosol. 2R 3S 3 methylmalate NAD plus oxidoreductase (EC 1.1.1.85), encoded by Photobacterium_phosphoreum_S22_bc18__testmultiplegenomes.RAST.CDS.2941.
- Pyruvate + L-Valine <-> L-Alanine + 3-Methyl-2-oxobutanoate in the cytosol. L Valine pyruvate aminotransferase (EC 2.6.1.66), encoded by Photobacterium_phosphoreum_S22_bc18__testmultiplegenomes.RAST.CDS.2576.
- H2O + Acetyl-CoA + 3-Methyl-2-oxobutanoate -> H+ + CoA + 3-Carboxy-3-hydroxy-4-methylpentanoate in the cytosol. acetyl CoA 3 methyl 2 oxobutanoate C acetyltransferase thioester hydrolysing carboxymethyl forming (EC 2.3.3.13, 4.1.3.12), encoded by Photobacterium_phosphoreum_S22_bc18__testmultiplegenomes.RAST.CDS.2942.
- 3-Carboxy-3-hydroxy-4-methylpentanoate <-> H2O + 2-Isopropylmaleate in the cytosol. 2 Isopropylmalate hydro lyase (EC 4.2.1.33), encoded by Photobacterium_phosphoreum_S22_bc18__testmultiplegenomes.RAST.CDS.2939 or (Photobacterium_phosphoreum_S22_bc18__testmultiplegenomes.RAST.CDS.2940 and Photobacterium_phosphoreum_S22_bc18__testmultiplegenomes.RAST.CDS.2939) or Photobacterium_phosphoreum_S22_bc18__testmultiplegenomes.RAST.CDS.2940.
- 3-Carboxy-2-hydroxy-4-methylpentanoate <-> H2O + 2-Isopropylmaleate in the cytosol. 3 Isopropylmalate hydro lyase (EC 4.2.1.33), encoded by Photobacterium_phosphoreum_S22_bc18__testmultiplegenomes.RAST.CDS.2939 or (Photobacterium_phosphoreum_S22_bc18__testmultiplegenomes.RAST.CDS.2940 and Photobacterium_phosphoreum_S22_bc18__testmultiplegenomes.RAST.CDS.2939) or Photobacterium_phosphoreum_S22_bc18__testmultiplegenomes.RAST.CDS.2940.
- NAD+ + 3-Carboxy-2-hydroxy-4-methylpentanoate <-> H+ + NADH + 3-Carboxy-4-methyl-2-oxopentanoate in the cytosol. 3 Isopropylmalate NAD plus oxidoreductase (EC 1.1.1.85), encoded by Photobacterium_phosphoreum_S22_bc18__testmultiplegenomes.RAST.CDS.2941.
- H+ + 3-Carboxy-4-methyl-2-oxopentanoate -> CO2 + 4-Methyl-2-oxopentanoate in the cytosol. R01652, encoded by unknown gene.
- NADP+ + (R)-2,3-Dihydroxy-3-methylbutanoate <-> H+ + NADPH + 2-Oxo-3-hydroxyisovalerate in the cytosol. 2 3 Dihydroxy 3 methylbutanoate NADP plus oxidoreductase isomerizing (EC 1.1.1.86), encoded by Photobacterium_phosphoreum_S22_bc18__testmultiplegenomes.RAST.CDS.2561.
- NADP+ + (R)-2,3-Dihydroxy-3-methylpentanoate <-> H+ + NADPH + (R)-3-Hydroxy-3-methyl-2-oxopentanoate in the cytosol. 2 3 Dihydroxy 3 methylpentanoate NADP plus oxidoreductase isomerizing (EC 1.1.1.86), encoded by Photobacterium_phosphoreum_S22_bc18__testmultiplegenomes.RAST.CDS.2561.
- (R)-2,3-Dihydroxy-3-methylpentanoate -> H2O + (S)-3-Methyl-2-oxopentanoate in the cytosol. 2 3 Dihydroxy 3 methylpentanoate hydro lyase (EC 4.2.1.9), encoded by Photobacterium_phosphoreum_S22_bc18__testmultiplegenomes.RAST.CDS.2616.
- H+ + Pyruvate + 2-Oxobutanoate -> CO2 + (S)-2-Aceto-2-hydroxybutanoate in the cytosol. pyruvate 2 oxobutanoate acetaldehydetransferase decarboxylating (EC 2.2.1.6), encoded by Photobacterium_phosphoreum_S22_bc18__testmultiplegenomes.RAST.CDS.1459 or (Photobacterium_phosphoreum_S22_bc18__testmultiplegenomes.RAST.CDS.2619 or Photobacterium_phosphoreum_S22_bc18__testmultiplegenomes.RAST.CDS.2947) or (Photobacterium_phosphoreum_S22_bc18__testmultiplegenomes.RAST.CDS.2618 or Photobacterium_phosphoreum_S22_bc18__testmultiplegenomes.RAST.CDS.2948).

Subsystem: Valine, leucine and isoleucine biosynthesis